Organism: Marchantia polymorpha
Source: MapMan bin assignment (MapMan store resource 538)

Component EXO70 (3):
mapoly0113s0036 mapoly0134s0013 mapoly0153s0012

Component SEC3 (1):
mapoly0013s0072

Component SEC5 (1):
mapoly0098s0037

Component SEC6 (1):
mapoly0001s0359

Component SEC8 (1):
mapoly0170s0008

Component SEC10 (1):
mapoly0070s0084

Component SEC15 (1):
mapoly0036s0016

Component EXO84 (1):
mapoly0120s0028

MapMan bin: Vesicle trafficking > exocytic trafficking > Exocyst complex
Identifier: 22.4.1
Parent bin: Vesicle trafficking > exocytic trafficking
Child terms with annotated genes: Vesicle trafficking > exocytic trafficking > Exocyst complex > component EXO70 (3); Vesicle trafficking > exocytic trafficking > Exocyst complex > component SEC3 (1); Vesicle trafficking > exocytic trafficking > Exocyst complex > component SEC5 (1); Vesicle trafficking > exocytic trafficking > Exocyst complex > component SEC6 (1); Vesicle trafficking > exocytic trafficking > Exocyst complex > component SEC8 (1); Vesicle trafficking > exocytic trafficking > Exocyst complex > component SEC10 (1); Vesicle trafficking > exocytic trafficking > Exocyst complex > component SEC15 (1); Vesicle trafficking > exocytic trafficking > Exocyst complex > component EXO84 (1)
